MapMan bin: Cell cycle > interphase > DNA replication > elongation > DNA polymerase delta complex
Species: Galdieria sulphuraria
Database: MapMan bin assignment (Mercator4 X4, Ensembl Plants 39)
Identifier: 13.2.2.3.2
Parent bin: Cell cycle > interphase > DNA replication > elongation
Child terms with annotated genes: Cell cycle > interphase > DNA replication > elongation > DNA polymerase delta complex > POLD1 component (1); Cell cycle > interphase > DNA replication > elongation > DNA polymerase delta complex > POLD2 component (1); Cell cycle > interphase > DNA replication > elongation > DNA polymerase delta complex > POLD3 component (1); Cell cycle > interphase > DNA replication > elongation > DNA polymerase delta complex > POLD4 component (1)

Cell cycle > interphase > DNA replication > elongation > DNA polymerase delta complex > POLD1 component (1):
- Gasu_26090 (DNA polymerase delta subunit 1)

Cell cycle > interphase > DNA replication > elongation > DNA polymerase delta complex > POLD2 component (1):
Gasu_18510

Cell cycle > interphase > DNA replication > elongation > DNA polymerase delta complex > POLD3 component (1):
- Gasu_47800 (uncharacterized protein)

Cell cycle > interphase > DNA replication > elongation > DNA polymerase delta complex > POLD4 component (1):
- Gasu_35900 (DNA polymerase delta subunit 4)
